A KEGG organism pathway
Organism: Lactobacillus kullabergensis (Prokaryotes > Bacteria > Bacilli > Lactobacillus)
Projected from a reference pathway through KEGG orthologs, so not all of it need apply to this organism.
Only part of this genome's gene assignments is listed here.

Reactions:
- Dihydropteroate => Dihydrofolate. ATP + Dihydropteroate + L-Glutamate <=> ADP + Orthophosphate + Dihydrofolate (R02237, EC 6.3.2.12, 6.3.2.17). Catalysed by dihydrofolate synthase / folylpolyglutamate synthase: DKL58_04125.
- Dihydrofolate <=> Tetrahydrofolate. Tetrahydrofolate + NAD+ <=> Dihydrofolate + NADH + H+ (R00936, EC 1.5.1.3). Catalysed by dihydrofolate reductase: DKL58_05280.
- Dihydrofolate <=> Tetrahydrofolate. Tetrahydrofolate + NADP+ <=> Dihydrofolate + NADPH + H+ (R00939, EC 1.5.1.3). Catalysed by dihydrofolate reductase: DKL58_05280.
- GTP => 2,5-Diamino-6-(5-phospho-D-ribosylamino)pyrimidin-4(3H)-one. GTP + 4 H2O <=> Formate + 2,5-Diamino-6-(5-phospho-D-ribosylamino)pyrimidin-4(3H)-one + 2 Orthophosphate (R00425, EC 3.5.4.25). Catalysed by 3,4-dihydroxy 2-butanone 4-phosphate synthase / GTP cyclohydrolase II: DKL58_01300.
- Dihydrofolate <=> Folate. Dihydrofolate + NAD+ <=> Folate + NADH + H+ (R02235, EC 1.5.1.3). Catalysed by dihydrofolate reductase: DKL58_05280.
- Folate => Tetrahydrofolate. Tetrahydrofolate + 2 NAD+ <=> Folate + 2 NADH + 2 H+ (R00937, EC 1.5.1.3). Catalysed by dihydrofolate reductase: DKL58_05280.
- Tetrahydrofolate <=> THF-L-glutamate. ATP + Tetrahydrofolate + L-Glutamate <=> ADP + Orthophosphate + THF-L-glutamate (R00942, EC 6.3.2.17). Catalysed by dihydrofolate synthase / folylpolyglutamate synthase: DKL58_04125.
- Folate => Tetrahydrofolate. Tetrahydrofolate + 2 NADP+ <=> Folate + 2 NADPH + 2 H+ (R00940, EC 1.5.1.3). Catalysed by dihydrofolate reductase: DKL58_05280.
- Dihydrofolate <=> Folate. Dihydrofolate + NADP+ <=> Folate + NADPH + H+ (R02236, EC 1.5.1.3). Catalysed by dihydrofolate reductase: DKL58_05280.
- 7,8-Dihydrobiopterin => Tetrahydrobiopterin. Tetrahydrobiopterin + NADP+ <=> 7,8-Dihydrobiopterin + NADPH + H+ (R11765, EC 1.5.1.3). Catalysed by dihydrofolate reductase: DKL58_05280.
- THF-polyglutamate <=> THF-polyglutamate. ATP + THF-polyglutamate(n) + L-Glutamate <=> ADP + Orthophosphate + THF-polyglutamate(n+1) (R04241, EC 6.3.2.17). Catalysed by dihydrofolate synthase / folylpolyglutamate synthase: DKL58_04125.

This pathway is Folate biosynthesis - Lactobacillus kullabergensis.
KEGG pathway lkl00790
Class: Metabolism > Metabolism of cofactors and vitamins
